Proline degradation in Thermoleophilum album YS-3

Genome GCF_028867705.1 (Actinomycetota); 1 of 2 orthologous groups present.

- AdhE, Succinate-semialdehyde dehydrogenase (COG1012; EC 1.2.1.16): JDY09_RS01805 (WP_274717277.1, 532 aa), JDY09_RS08505 (WP_274716508.1, 498 aa), JDY09_RS09485 (WP_274716687.1, 489 aa)
Not found in this genome: PutA (COG0506)
